A KEGG organism pathway
Organism: Trueperella pecoris (Prokaryotes > Bacteria > Actinomycetota > Trueperella)
Projected from a reference pathway through KEGG orthologs, so not all of it need apply to this organism.

Reaction sequence 1
(1) D-Galactose <=> alpha-D-Galactose (R10619, EC 5.1.3.3). Catalysed by aldose 1-epimerase: HLG82_00360, HLG82_03950.
(2) alpha-D-Galactose => alpha-D-Galactose 1-phosphate. ATP + alpha-D-Galactose <=> ADP + alpha-D-Galactose 1-phosphate (R01092, EC 2.7.1.6). Catalysed by galactokinase: galK (HLG82_09455).
(3) alpha-D-Galactose 1-phosphate + UDP-glucose <=> UDP-alpha-D-galactose + D-Glucose 1-phosphate. UDP-glucose + alpha-D-Galactose 1-phosphate <=> D-Glucose 1-phosphate + UDP-alpha-D-galactose (R00955, EC 2.7.7.12). Catalysed by UDPglucose--hexose-1-phosphate uridylyltransferase: HLG82_09395.
(4) UDP-alpha-D-galactose <=> UDP-glucose. UDP-glucose <=> UDP-alpha-D-galactose (R00291, EC 5.1.3.2). Catalysed by UDP-glucose 4-epimerase: galE (HLG82_04245).

Further reactions
  D-Tagatose 6-phosphate <=> D-Tagatose 1,6-bisphosphate. D-Tagatose 6-phosphate + ATP <=> D-Tagatose 1,6-bisphosphate + ADP (R03236, EC 2.7.1.11). Catalysed by 6-phosphofructokinase 1: HLG82_02655; ATP-dependent phosphofructokinase / diphosphate-dependent phosphofructokinase: HLG82_04790.
  D-Tagatose 6-phosphate <=> D-Tagatose 1,6-bisphosphate. CTP + D-Tagatose 6-phosphate <=> CDP + D-Tagatose 1,6-bisphosphate (R03237, EC 2.7.1.11). Catalysed by 6-phosphofructokinase 1: HLG82_02655.
  D-Tagatose 6-phosphate <=> D-Tagatose 1,6-bisphosphate. UTP + D-Tagatose 6-phosphate <=> UDP + D-Tagatose 1,6-bisphosphate (R03238, EC 2.7.1.11). Catalysed by 6-phosphofructokinase 1: HLG82_02655.
  D-Tagatose 6-phosphate <=> D-Tagatose 1,6-bisphosphate. ITP + D-Tagatose 6-phosphate <=> IDP + D-Tagatose 1,6-bisphosphate (R03239, EC 2.7.1.11). Catalysed by 6-phosphofructokinase 1: HLG82_02655.
  Lactose => alpha-D-Glucose + D-Galactose. Lactose + H2O <=> alpha-D-Glucose + D-Galactose (R01678, EC 3.2.1.23). Catalysed by beta-galactosidase: HLG82_07745, HLG82_08270.
  alpha-D-Glucose <=> alpha-D-Glucose 6-phosphate. ATP + alpha-D-Glucose <=> ADP + alpha-D-Glucose 6-phosphate (R01786, EC 2.7.1.2). Catalysed by glucokinase: HLG82_07330, HLG82_08855, HLG82_09360.
  Galactan => D-Galactose. Galactan + H2O <=> D-Galactose + Galactan (R01105, EC 3.2.1.23). Catalysed by beta-galactosidase: HLG82_07745, HLG82_08270.
  alpha-D-Galactosyl-(1->3)-1D-myo-inositol <=> D-Galactose + myo-Inositol. alpha-D-Galactosyl-(1->3)-1D-myo-inositol + H2O <=> myo-Inositol + D-Galactose (R01194, EC 3.2.1.22). Catalysed by alpha-galactosidase: HLG82_09005, HLG82_09485.
  Raffinose => Sucrose. Raffinose + H2O <=> D-Galactose + Sucrose (R01103, EC 3.2.1.22). Catalysed by alpha-galactosidase: HLG82_09005, HLG82_09485.
  Sucrose => D-Glucose + D-Fructose. Sucrose + H2O <=> D-Fructose + D-Glucose (R00801, EC 3.2.1.20). Catalysed by alpha-glucosidase: HLG82_07100.
  Melibiose => D-Galactose + D-Glucose. Melibiose + H2O <=> D-Galactose + D-Glucose (R01101, EC 3.2.1.22). Catalysed by alpha-galactosidase: HLG82_09005, HLG82_09485.
  Stachyose => D-Galactose + Raffinose. Stachyose + H2O <=> Raffinose + D-Galactose (R03634, EC 3.2.1.22). Catalysed by alpha-galactosidase: HLG82_09005, HLG82_09485.
  D-Gal alpha 1->6D-Gal alpha 1->6D-Glucose => Melibiose + D-Galactose. D-Gal alpha 1->6D-Gal alpha 1->6D-Glucose + H2O <=> D-Galactose + Melibiose (R05549, EC 3.2.1.22). Catalysed by alpha-galactosidase: HLG82_09005, HLG82_09485.
  D-Glucose 1-phosphate <=> alpha-D-Glucose 6-phosphate (R00959, EC 5.4.2.2). Catalysed by phosphoglucomutase: HLG82_09145.
  3-beta-D-Galactosyl-sn-glycerol <=> Glycerol + D-Galactose. 3-beta-D-Galactosyl-sn-glycerol + H2O <=> D-Galactose + Glycerol (R01104, EC 3.2.1.22). Catalysed by alpha-galactosidase: HLG82_09005, HLG82_09485.
  Epimelibiose <=> D-Mannose + D-Galactose. Epimelibiose + H2O <=> D-Mannose + D-Galactose (R01329, EC 3.2.1.22). Catalysed by alpha-galactosidase: HLG82_09005, HLG82_09485.
  Melibiitol <=> D-Sorbitol + D-Galactose. Melibiitol + H2O <=> D-Sorbitol + D-Galactose (R02926, EC 3.2.1.22). Catalysed by alpha-galactosidase: HLG82_09005, HLG82_09485.

This pathway is Galactose metabolism - Trueperella pecoris.
KEGG pathway tpec00052
Class: Metabolism > Carbohydrate metabolism

Modules complete in this genome
  Galactose degradation, Leloir pathway, galactose => alpha-D-glucose-1P (M00632)
  UDP-Gal biosynthesis, Gal => UDP-Gal (M00554)
